L-serine biosynthesis in Anaerocolumna xylanovorans DSM 12503

Class: Amino-acid biosynthesis. Proteins placed by automatic annotation (unreviewed entries).

Sub-pathway: L-serine from 3-phospho-D-glycerate
Step 1 of 3: phosphoglycerate dehydrogenase (EC 1.1.1.95); 2-oxoglutarate reductase (EC 1.1.1.399). Genes: SAMN02745217_00830 (A0A1M7Y0K9)
  (2R)-3-phosphoglycerate + NAD(+) = 3-phosphooxypyruvate + NADH + H(+) [RHEA:12641]
  (R)-2-hydroxyglutarate + NAD(+) = 2-oxoglutarate + NADH + H(+) [RHEA:49612]
Step 2 of 3: phosphoserine transaminase (EC 2.6.1.52). Genes: serC (SAMN02745217_00829, A0A1M7Y0I5)
  O-phospho-L-serine + 2-oxoglutarate = 3-phosphooxypyruvate + L-glutamate [RHEA:14329]
  4-(phosphooxy)-L-threonine + 2-oxoglutarate = (R)-3-hydroxy-2-oxo-4-phosphooxybutanoate + L-glutamate [RHEA:16573]
